Ubiquinone and other terpenoid-quinone biosynthesis - Granulicella tundricola
KEGG pathway acm00130
Organism: Granulicella tundricola (Prokaryotes > Bacteria > Acidobacteriota > Granulicella)
The steps and any description are KEGG's general ones. This genome's genes are matched to them by orthology.
Class: Metabolism > Metabolism of cofactors and vitamins

Ubiquinone (UQ), also called coenzyme Q, and plastoquinone (PQ) are electron carriers in oxidative phosphorylation and photosynthesis, respectively. The quinoid nucleus of ubiquinone is derived from the shikimate pathway; 4-hydroxybenzoate is directly formed from chorismate in bacteria, while it can be formed from either chorismate or tyrosine in yeast. The following biosynthesis of terpenoid moiety involves reactions of prenylation, decarboxylation, and three hydroxylations alternating with three methylations. The order of these reactions are somewhat different between bacteria and yeast. Phylloquinone (vitamin K1), menaquinone (vitamin K2), and tocopherol (vitamin E) are fat-soluble vitamins. Phylloquinone is a compound present in all photosynthetic plants serving as a cofactor for photosystem I-mediated electron transport. Menaquinone is an obligatory component of the electron-transfer pathway in bacteria.

## Menaquinone biosynthesis, futalosine pathway (module M00930, partly present)
1. Chorismate => 3-[(1-Carboxyvinyl)oxy]benzoate. Chorismate <=> 3-[(1-Carboxyvinyl)oxy]benzoate + H2O (R10666, EC 4.2.1.151). Catalysed by chorismate dehydratase: AciX9_2772.
2. 3-[(1-Carboxyvinyl)oxy]benzoate => 6-Amino-6-deoxyfutalosine. S-Adenosyl-L-methionine + 3-[(1-Carboxyvinyl)oxy]benzoate + H2O <=> 6-Amino-6-deoxyfutalosine + L-Methionine + HCO3- (R10667, EC 2.5.1.120). Catalysed by aminodeoxyfutalosine synthase: AciX9_2267.
3. 6-Amino-6-deoxyfutalosine => Futalosine. 6-Amino-6-deoxyfutalosine + H2O <=> Futalosine + Ammonia (R10695, EC 3.5.4.40). Catalysed by aminodeoxyfutalosine deaminase: AciX9_3469.
4. Futalosine => Dehypoxanthine futalosine. Reaction R08587. No gene is listed for this step.
5. Dehypoxanthine futalosine => Cyclic dehypoxanthine futalosine. Dehypoxanthine futalosine + S-Adenosyl-L-methionine <=> Cyclic dehypoxanthine futalosine + 5'-Deoxyadenosine + L-Methionine (R08588, EC 1.21.98.1). Catalysed by cyclic dehypoxanthinyl futalosine synthase: AciX9_1851, AciX9_0902.
6. Cyclic dehypoxanthine futalosine => 1,4-Dihydroxy-6-naphthoate. Cyclic dehypoxanthine futalosine <=> 1,4-Dihydroxy-6-naphthoate + Glycerone (R08589, EC 4.1.99.29). Catalysed by 5,8-dihydroxy-2-naphthoate synthase: AciX9_1633.

## Further reactions
* 4-Hydroxybenzoate + all-trans-Polyprenyl diphosphate => 4-Hydroxy-3-polyprenylbenzoate. all-trans-Polyprenyl diphosphate + 4-Hydroxybenzoate <=> 4-Hydroxy-3-polyprenylbenzoate + Diphosphate (R05000, EC 2.5.1.39). Catalysed by 4-hydroxybenzoate polyprenyltransferase: AciX9_2640.
* 2-Methoxy-6-all-trans-polyprenyl-1,4-benzoquinol => 5-Methoxy-2-methyl-3-(all-trans-polyprenyl)benzene-1,4-diol. S-Adenosyl-L-methionine + 2-Methoxy-6-all-trans-polyprenyl-1,4-benzoquinol <=> S-Adenosyl-L-homocysteine + 5-Methoxy-2-methyl-3-(all-trans-polyprenyl)benzene-1,4-diol (R09737, EC 2.1.1.201). Catalysed by demethylmenaquinone methyltransferase / 2-methoxy-6-polyprenyl-1,4-benzoquinol methylase: AciX9_1146.
* Demethylmenaquinol => Menaquinol. Demethylmenaquinol + S-Adenosyl-L-methionine <=> Menaquinol + S-Adenosyl-L-homocysteine (R09736, EC 2.1.1.163). Catalysed by demethylmenaquinone methyltransferase / 2-methoxy-6-polyprenyl-1,4-benzoquinol methylase: AciX9_1146.
* 4-Hydroxy-3-polyprenylbenzoate => 2-Polyprenylphenol. 2-Polyprenylphenol + CO2 <=> 4-Hydroxy-3-polyprenylbenzoate (R04985, EC 4.1.1.98). Catalysed by 4-hydroxy-3-polyprenylbenzoate decarboxylase: AciX9_1402; flavin prenyltransferase: AciX9_1356.
* Vitamin K1 epoxide => Phylloquinone. Phylloquinone + Oxidized dithiothreitol + H2O <=> Vitamin K1 epoxide + Dithiothreitol (R03511, EC 1.17.4.4). Catalysed by vitamin-K-epoxide reductase (warfarin-sensitive): AciX9_0903.
* Phylloquinone => Phylloquinol. Phylloquinone + NADH + H+ <=> Phylloquinol + NAD+ (R03816, EC 1.6.5.2). Catalysed by NAD(P)H dehydrogenase (quinone): AciX9_2913, AciX9_3673.
* 2,3-Epoxymenaquinone => Menaquinone. 2,3-Epoxymenaquinone + Dithiothreitol <=> Menaquinone + Oxidized dithiothreitol + H2O (R09992, EC 1.17.4.4). Catalysed by vitamin-K-epoxide reductase (warfarin-sensitive): AciX9_0903.
* Menaquinone => Menaquinol. Menaquinone + H+ + NADH <=> Menaquinol + NAD+ (R02964, EC 1.6.5.2). Catalysed by NAD(P)H dehydrogenase (quinone): AciX9_2913, AciX9_3673.
* 2-Polyprenyl-6-methoxy-1,4-benzoquinone + S-Adenosyl-L-methionine <=> 2-Polyprenyl-3-methyl-6-methoxy-1,4-benzoquinone + S-Adenosyl-L-homocysteine (R08774). Catalysed by demethylmenaquinone methyltransferase / 2-methoxy-6-polyprenyl-1,4-benzoquinol methylase: AciX9_1146.
